Organism: Halalkalibacter okhensis. Proteins placed by automatic annotation (unreviewed entries).

Sub-pathway: D-ribose 5-phosphate from D-ribulose 5-phosphate (non-oxidative stage)
Step 1 of 1: ribose-5-phosphate isomerase (EC 5.3.1.6). Genes: rpiA (LQ50_15280, A0A0B0IDS0)
  aldehydo-D-ribose 5-phosphate = D-ribulose 5-phosphate [RHEA:14657]

Sub-pathway: D-glyceraldehyde 3-phosphate and beta-D-fructose 6-phosphate from D-ribose 5-phosphate and D-xylulose 5-phosphate (non-oxidative stage)
Step 2 of 3: transaldolase (EC 2.2.1.2). Genes: tal (LQ50_21850, A0A0B0IFG8)
  D-sedoheptulose 7-phosphate + D-glyceraldehyde 3-phosphate = D-erythrose 4-phosphate + beta-D-fructose 6-phosphate [RHEA:17053]

Sub-pathway: D-ribulose 5-phosphate from D-glucose 6-phosphate (oxidative stage)
Step 1 of 3: glucose-6-phosphate dehydrogenase (NADP(+)) (EC 1.1.1.49); glucose-6-phosphate dehydrogenase [NAD(P)(+)] (EC 1.1.1.363). Genes: zwf (LQ50_08915, A0A0B0IHS7)
  D-glucose 6-phosphate + NADP(+) = 6-phospho-D-glucono-1,5-lactone + NADPH + H(+) [RHEA:15841]
Step 3 of 3: phosphogluconate dehydrogenase (NADP(+)-dependent, decarboxylating) (EC 1.1.1.44). Genes: LQ50_18490 (A0A0B0I8W3)
  6-phospho-D-gluconate + NADP(+) = D-ribulose 5-phosphate + CO2 + NADPH [RHEA:10116]

Pathway: pentose phosphate pathway (carbohydrate degradation) in Halalkalibacter okhensis.
